Pathway: Propanoate metabolism - Mesocricetus auratus (golden hamster)
KEGG pathway maua00640
Organism: Mesocricetus auratus (golden hamster) (Eukaryotes > Animals > Mammals > Rodents)
Genes are placed on KEGG's reference pathway by orthology. The organism may not use every step.
Class: Metabolism > Carbohydrate metabolism

Propanoyl-CoA metabolism, propanoyl-CoA => succinyl-CoA (module M00741, complete in this genome):
Step 1: Propanoyl-CoA => (S)-Methylmalonyl-CoA. ATP + Propanoyl-CoA + HCO3- <=> ADP + Orthophosphate + (S)-Methylmalonyl-CoA (R01859, EC 6.4.1.3). Catalysed by propionyl-CoA carboxylase alpha subunit: Pcca (101823310); propionyl-CoA carboxylase beta subunit: Pccb (101827757).
Step 2: (S)-Methylmalonyl-CoA <=> (R)-Methylmalonyl-CoA. (R)-Methylmalonyl-CoA <=> (S)-Methylmalonyl-CoA (R02765, EC 5.1.99.1). Catalysed by methylmalonyl-CoA/ethylmalonyl-CoA epimerase: Mcee (101823504).
Step 3: (R)-Methylmalonyl-CoA <=> Succinyl-CoA (R00833, EC 5.4.99.2). Catalysed by methylmalonyl-CoA mutase: Mmut (101831488).

Malonate semialdehyde pathway, propanoyl-CoA => acetyl-CoA (module M00013, partly present):
Step 1: Propanoyl-CoA <=> Propenoyl-CoA. Electron-transferring flavoprotein + Propanoyl-CoA <=> Reduced electron-transferring flavoprotein + Propenoyl-CoA (R04432, EC 1.3.8.1). Catalysed by butyryl-CoA dehydrogenase: Acads (101830179). Alternatively: Propanoyl-CoA + Oxygen <=> Propenoyl-CoA + Hydrogen peroxide (R12356, EC 1.3.3.6). Catalysed by acyl-CoA oxidase: Acox1 (101838571), Acox3 (101841437).
Step 2: Propenoyl-CoA <=> 3-Hydroxypropionyl-CoA. 3-Hydroxypropionyl-CoA <=> Propenoyl-CoA + H2O (R03045, EC 4.2.1.17). Catalysed by enoyl-CoA hydratase: Echs1 (101823956); enoyl-CoA hydratase / 3-hydroxyacyl-CoA dehydrogenase / 3,2-trans-enoyl-CoA isomerase: Ehhadh (101832275); enoyl-CoA hydratase / long-chain 3-hydroxyacyl-CoA dehydrogenase: Hadha (101836365).
Step 3: 3-Hydroxypropionyl-CoA => 3-Hydroxypropanoate. 3-Hydroxypropanoate + CoA <=> 3-Hydroxypropionyl-CoA + H2O (R03158, EC 3.1.2.4). Catalysed by 3-hydroxyisobutyryl-CoA hydrolase: Hibch (101830287).
Step 4: 3-Hydroxypropanoate <=> 3-Oxopropanoate. Reaction R01608. No gene is listed for this step.
Step 5: 3-Oxopropanoate => Acetyl-CoA. 3-Oxopropanoate + CoA + NAD+ <=> Acetyl-CoA + CO2 + NADH + H+ (R00705, EC 1.2.1.18, 1.2.1.27). Catalysed by malonate-semialdehyde dehydrogenase (acetylating) / methylmalonate-semialdehyde dehydrogenase: Aldh6a1 (101836416). Alternatively: 3-Oxopropanoate + CoA + NADP+ <=> Acetyl-CoA + CO2 + NADPH + H+ (R00706, EC 1.2.1.18). Catalysed by malonate-semialdehyde dehydrogenase (acetylating) / methylmalonate-semialdehyde dehydrogenase: Aldh6a1.

Further reactions:
  Propanoyl-CoA <=> Propionyladenylate. Propionyladenylate + CoA <=> AMP + Propanoyl-CoA (R00926, EC 6.2.1.1, 6.2.1.17). Catalysed by acetyl-CoA synthetase: Acss2 (101830110), Acss1 (101833505); propionyl-CoA synthetase: Acss3 (101840345).
  Propionyladenylate <=> Propanoate. ATP + Propanoate <=> Diphosphate + Propionyladenylate (R01354, EC 6.2.1.1, 6.2.1.17). Catalysed by acetyl-CoA synthetase: Acss2, Acss1; propionyl-CoA synthetase: Acss3.
  Thiamin diphosphate + 2-Oxobutanoate => 2-(alpha-Hydroxypropyl)thiamine diphosphate. 2-Oxobutanoate + Thiamin diphosphate <=> 2-(alpha-Hydroxypropyl)thiamine diphosphate + CO2 (R10996, EC 1.2.4.4). Catalysed by 2-oxoisovalerate dehydrogenase E1 component subunit alpha: Bckdha (101835122); 2-oxoisovalerate dehydrogenase E1 component subunit beta: Bckdhb (101837870).
  2-(alpha-Hydroxypropyl)thiamine diphosphate + Enzyme N6-(lipoyl)lysine <=> Enzyme N6-(S-propyldihydrolipoyl)lysine + Thiamin diphosphate (R10997, EC 1.2.4.4). Catalysed by 2-oxoisovalerate dehydrogenase E1 component subunit alpha: Bckdha; 2-oxoisovalerate dehydrogenase E1 component subunit beta: Bckdhb.
  Enzyme N6-(S-propyldihydrolipoyl)lysine => Enzyme N6-(dihydrolipoyl)lysine + Propanoyl-CoA. Propanoyl-CoA + Enzyme N6-(dihydrolipoyl)lysine <=> CoA + Enzyme N6-(S-propyldihydrolipoyl)lysine (R10998, EC 2.3.1.168). Catalysed by 2-oxoisovalerate dehydrogenase E2 component (dihydrolipoyl transacylase): Dbt (101832730).
  Enzyme N6-(dihydrolipoyl)lysine => Enzyme N6-(lipoyl)lysine. Enzyme N6-(dihydrolipoyl)lysine + NAD+ <=> Enzyme N6-(lipoyl)lysine + NADH + H+ (R07618, EC 1.8.1.4). Catalysed by dihydrolipoyl dehydrogenase: Dld (101831240).
  beta-Alanine <=> 3-Oxopropanoate. beta-Alanine + 2-Oxoglutarate <=> 3-Oxopropanoate + L-Glutamate (R00908, EC 2.6.1.19). Catalysed by 4-aminobutyrate aminotransferase / (S)-3-amino-2-methylpropionate transaminase: Abat (101822430).
  Acetyl-CoA => Malonyl-CoA. ATP + Acetyl-CoA + HCO3- <=> ADP + Orthophosphate + Malonyl-CoA (R00742, EC 6.4.1.2). Catalysed by acetyl-CoA carboxylase / biotin carboxylase 2: Acacb (101823042); acetyl-CoA carboxylase / biotin carboxylase 1: Acaca (101829270).
  Malonyl-CoA => Acetyl-CoA. Malonyl-CoA <=> Acetyl-CoA + CO2 (R00233, EC 4.1.1.9). Catalysed by malonyl-CoA decarboxylase: Mlycd (101833249).
  (S)-Methylmalonyl-CoA => Propanoyl-CoA. (S)-Methylmalonyl-CoA <=> Propanoyl-CoA + CO2 (R00923, EC 4.1.1.-). Catalysed by ethylmalonyl-CoA/methylmalonyl-CoA decarboxylase: Echdc1 (101843111).
  (S)-Methylmalonate semialdehyde => Propanoyl-CoA. (S)-Methylmalonate semialdehyde + CoA + NAD+ <=> Propanoyl-CoA + CO2 + NADH + H+ (R00935, EC 1.2.1.27). Catalysed by malonate-semialdehyde dehydrogenase (acetylating) / methylmalonate-semialdehyde dehydrogenase: Aldh6a1.
  Succinate <=> Succinyl-CoA. GTP + Succinate + CoA <=> GDP + Orthophosphate + Succinyl-CoA (R00432, EC 6.2.1.4). Catalysed by succinyl-CoA synthetase alpha subunit: Suclg1 (101826817); succinyl-CoA synthetase beta subunit: Sucla2 (101834007), Suclg2 (101844458).
  2-Hydroxybutanoic acid <=> 2-Oxobutanoate. 2-Hydroxybutanoic acid + NAD+ <=> 2-Oxobutanoate + NADH + H+ (R01000, EC 1.1.1.27). Catalysed by L-lactate dehydrogenase: Ldhal6b (101830866), 101831021, Ldhb (101833412), 101836091, 101841250, 121133825, 121137190.

Compounds on the reference map, across all species:
Acetyl-CoA; Oxaloacetate; Succinate; Thiamin diphosphate; Malonyl-CoA; Succinyl-CoA; beta-Alanine; Propanoyl-CoA; 2-Oxobutanoate; Glycerone phosphate; Propanoate; (S)-Lactate; 3-Oxopropanoate; (S)-Lactaldehyde; Propanal; Acrylic acid; Methylglyoxal; Propane-1,2-diol; (S)-Methylmalonyl-CoA; Propynoate; Lactoyl-CoA; Propenoyl-CoA; 3-Hydroxypropanoate; (R)-Methylmalonyl-CoA; Methylmalonate; 2-Methylcitrate; beta-Alanyl-CoA; Propanoyl phosphate; (Z)-But-2-ene-1,2,3-tricarboxylate; (2S,3R)-3-Hydroxybutane-1,2,3-tricarboxylate; Hydroxyacetone; 3-Hydroxypropionyl-CoA; Propane-1-ol; Propionyladenylate; 2-Hydroxybutanoic acid; 3-Oxopropionyl-CoA; (S)-Methylmalonate semialdehyde; Enzyme N6-(lipoyl)lysine; Enzyme N6-(dihydrolipoyl)lysine; 2-(alpha-Hydroxypropyl)thiamine diphosphate; Enzyme N6-(S-propyldihydrolipoyl)lysine; 2-Methyl-trans-aconitate

Modules complete in this genome:
  Propanoyl-CoA metabolism, propanoyl-CoA => succinyl-CoA (M00741)

Related pathways:
  Glycolysis / Gluconeogenesis; Citrate cycle (TCA cycle); Glycine, serine and threonine metabolism; Cysteine and methionine metabolism; Valine, leucine and isoleucine degradation; beta-Alanine metabolism; Pyruvate metabolism; Pantothenate and CoA biosynthesis
